Organism: Flavihumibacter petaseus NBRC 106054. Proteins placed by automatic annotation (unreviewed entries).

Sub-pathway: L-cysteine from L-serine
Step 2 of 2: cysteine synthase (EC 2.5.1.47). Genes: cysM (FPE01S_02_07710, A0A0E9N2U1)
  O-acetyl-L-serine + hydrogen sulfide = L-cysteine + acetate [RHEA:14829]

Pathway: L-cysteine biosynthesis (amino-acid biosynthesis) in Flavihumibacter petaseus NBRC 106054.
